Homologous recombination - Blautia hansenii
KEGG pathway bhan03440
Organism: Blautia hansenii (Prokaryotes > Bacteria > Clostridia > Blautia)
The steps and any description are KEGG's general ones. This genome's genes are matched to them by orthology.
Class: Genetic Information Processing > Replication and repair

Homologous recombination (HR) is essential for the accurate repair of DNA double-strand breaks (DSBs), potentially lethal lesions. HR takes place in the late S-G2 phase of the cell cycle and involves the generation of a single-stranded region of DNA, followed by strand invasion, formation of a Holliday junction, DNA synthesis using the intact strand as a template, branch migration and resolution. It is investigated that RecA/Rad51 family proteins play a central role. The breast cancer susceptibility protein Brca2 and the RecQ helicase BLM (Bloom syndrome mutated) are tumor suppressors that maintain genome integrity, at least in part, through HR.

Genes
- recJ (CGC63_05205): single-stranded-DNA-specific exonuclease RecJ [K07462; EC 3.1.-.-]
- CGC63_03125: single-stranded DNA-binding protein [K03111]
- CGC63_03635: single-stranded DNA-binding protein [K03111]
- CGC63_03965: single-stranded DNA-binding protein [K03111]
- CGC63_06080: single-stranded DNA-binding protein [K03111]
- CGC63_00020: DNA replication and repair protein RecF [K03629]
- recO (CGC63_04960): DNA repair protein RecO [K03584]
- CGC63_14140: recombination protein RecR [K06187]
- recA (CGC63_10605): recombinase RecA [K03553]
- CGC63_08335: DNA polymerase I [K02335; EC 2.7.7.7]
- CGC63_06650: Holliday junction branch migration protein RuvA [K03550]
- CGC63_06655: Holliday junction branch migration DNA helicase RuvB [K03551; EC 5.6.2.4]
- CGC63_02255: transcriptional regulator [K03655; EC 5.6.2.4]
- CGC63_03000: ATP-dependent DNA helicase [K03655; EC 5.6.2.4]
- CGC63_05885: AAA family ATPase [K03655; EC 5.6.2.4]
- CGC63_06715: ATP-dependent DNA helicase RecG [K03655; EC 5.6.2.4]
- CGC63_00990: ATP-dependent RecD-like DNA helicase [K03581; EC 3.1.11.5]
- CGC63_04155: ATP-dependent RecD-like DNA helicase [K03581; EC 3.1.11.5]
- CGC63_09230: hypothetical protein [K03581; EC 3.1.11.5]
- CGC63_09235: hypothetical protein [K02337; EC 2.7.7.7]
- CGC63_09255: hypothetical protein [K02337; EC 2.7.7.7]
- CGC63_14795: DNA polymerase III subunit alpha [K02337; EC 2.7.7.7]
- CGC63_12535: PolC-type DNA polymerase III [K03763; EC 2.7.7.7]
- CGC63_00010: DNA polymerase III subunit beta [K02338; EC 2.7.7.7]
- CGC63_14150: DNA polymerase III subunit gamma/tau [K02343; EC 2.7.7.7]
- CGC63_03840: DNA polymerase III subunit delta [K02340; EC 2.7.7.7]
- holB (CGC63_14545): DNA polymerase III subunit delta' [K02341; EC 2.7.7.7]
- CGC63_02380: 3'-5' exonuclease [K02342; EC 2.7.7.7]
- CGC63_03660: 3'-5' exonuclease [K02342; EC 2.7.7.7]
- priA (CGC63_11000): primosomal protein N' [K04066; EC 5.6.2.4]
